Organism: Siculibacillus lacustris. Proteins placed by automatic annotation (unreviewed entries).

Sub-pathway: 2-amino-4-hydroxy-6-hydroxymethyl-7,8-dihydropteridine diphosphate from 7,8-dihydroneopterin triphosphate
Step 3 of 4: dihydroneopterin aldolase (EC 4.1.2.25). Genes: folB (EYW49_11715, A0A4Q9VPA1)
  7,8-dihydroneopterin = 6-hydroxymethyl-7,8-dihydropterin + glycolaldehyde [RHEA:10540]

Sub-pathway: 7,8-dihydrofolate from 2-amino-4-hydroxy-6-hydroxymethyl-7,8-dihydropteridine diphosphate and 4-aminobenzoate
Step 1 of 2: dihydropteroate synthase (EC 2.5.1.15). Genes: folP (EYW49_11720, A0A4Q9VPL9)
  (7,8-dihydropterin-6-yl)methyl diphosphate + 4-aminobenzoate = 7,8-dihydropteroate + diphosphate [RHEA:19949]
Step 2 of 2: tetrahydrofolate synthase (EC 6.3.2.17); dihydrofolate synthase (EC 6.3.2.12). Genes: EYW49_00365 (A0A4Q9VY45)
  (6S)-5,6,7,8-tetrahydrofolyl-(gamma-L-Glu)(n) + L-glutamate + ATP = (6S)-5,6,7,8-tetrahydrofolyl-(gamma-L-Glu)(n+1) + ADP + phosphate + H(+) [RHEA:10580]
  7,8-dihydropteroate + L-glutamate + ATP = 7,8-dihydrofolate + ADP + phosphate + H(+) [RHEA:23584]
  (6R)-5,10-methylenetetrahydrofolyl-(gamma-L-Glu)(n) + L-glutamate + ATP = (6R)-5,10-methylenetetrahydrofolyl-(gamma-L-Glu)(n+1) + ADP + phosphate + H(+) [RHEA:51912]
  10-formyltetrahydrofolyl-(gamma-L-Glu)(n) + L-glutamate + ATP = 10-formyltetrahydrofolyl-(gamma-L-Glu)(n+1) + ADP + phosphate + H(+) [RHEA:51904]

Sub-pathway: 5,6,7,8-tetrahydrofolate from 7,8-dihydrofolate
Step 1 of 1: dihydrofolate reductase (EC 1.5.1.3). Genes: EYW49_08220 (A0A4Q9VS74)
  (6S)-5,6,7,8-tetrahydrofolate + NADP(+) = 7,8-dihydrofolate + NADPH + H(+) [RHEA:15009]

Not placed at a step:
Other members. Genes: folK (EYW49_11710, A0A4Q9VP04)

Pathway: tetrahydrofolate biosynthesis (cofactor biosynthesis) in Siculibacillus lacustris.
